Pathway: Biosynthesis of various plant secondary metabolites - Candidatus Annandia pinicola
KEGG pathway apin00999
Organism: Candidatus Annandia pinicola (Prokaryotes > Bacteria > Enterobacteria > Annandia)
The steps and any description are KEGG's general ones. This genome's genes are matched to them by orthology.
Only part of this genome's gene assignments is listed here.
Class: Metabolism > Biosynthesis of other secondary metabolites

## Reactions
* L-Methionine => S-Adenosyl-L-methionine. Orthophosphate + Diphosphate + S-Adenosyl-L-methionine <=> ATP + L-Methionine + H2O (R00177, EC 2.5.1.6). Catalysed by S-adenosylmethionine synthetase: metK (GFK87_00357).
* 3-Dehydroshikimate => 3,5-Dehydroshikimate. 3-Dehydroshikimate + NADP+ <=> 3,5-Dehydroshikimate + NADPH + H+ (R12885, EC 1.1.1.25). Catalysed by shikimate dehydrogenase: aroE (GFK87_00270).
